Organism: Halomonas beimenensis. Proteins placed by automatic annotation (unreviewed entries).

Member: apolipoprotein N-acyltransferase (EC 2.3.1.269). Genes: lnt (BEI_0863, A0A291P4P6)
  N-terminal S-1,2-diacyl-sn-glyceryl-L-cysteinyl-[lipoprotein] + a glycerophospholipid = N-acyl-S-1,2-diacyl-sn-glyceryl-L-cysteinyl-[lipoprotein] + a 2-acyl-sn-glycero-3-phospholipid + H(+) [RHEA:48228]

Pathway: lipoprotein biosynthesis (N-acyl transfer) (protein modification) in Halomonas beimenensis.
